Organism: Gimesia algae. Proteins placed by automatic annotation (unreviewed entries).

Sub-pathway: FAD from FMN
Step 1 of 1: FAD synthase (EC 2.7.7.2); riboflavin kinase (EC 2.7.1.26). Genes: ribF (Pan161_10830, A0A517V8W7)
  FMN + ATP + H(+) = FAD + diphosphate [RHEA:17237]
  riboflavin + ATP = FMN + ADP + H(+) [RHEA:14357]

Pathway: FAD biosynthesis (cofactor biosynthesis) in Gimesia algae.
